One subsystem of Gut microbiome atlas model msp_0972, a genome-scale metabolic model of unclassified Prevotellaceae (metagenomic species pangenome msp_0972): 13 reactions.
The model file names no subsystems; reactions are grouped by the subsystem or pathway that their identifiers have in BiGG, VMH, KEGG or MetaCyc, so a group may be only a fragment of its pathway.

1. 2-Acetolactate pyruvate-lyase (carboxylating), EC 2.2.1.6, 4.1.3.18
   2 Pyruvate + H+ → CO2 + ALCTT  (cytosol)

2. 2,3-Dihydroxy-3-methylbutanoate:NADP+ oxidoreductase (isomerizing), EC 1.1.1.86
   NADPH + H+ + ALCTT → NADP + 2,3-Dihydroxy-isovalerate  (cytosol)

3. 2,3-Dihydroxy-3-methylbutanoate hydro-lyase, EC 4.2.1.9
   2,3-Dihydroxy-isovalerate → H2O + 3-Methyl-2-oxobutanoate  (cytosol)

4. 5,10-Methylenetetrahydrofolate:3-methyl-2-oxobutanoate, EC 2.1.2.11
   H2O + 3-Methyl-2-oxobutanoate + 5-10-Methylenetetrahydrofolate ⇌ Tetrahydrofolate + 2-Dehydropantoate  (cytosol)

5. (R)-Pantoate:NADP+ 2-oxidoreductase, EC 1.1.1.169
   NADPH + H+ + 2-Dehydropantoate → NADP + Pantoate  (cytosol)

6. ATP:pantothenate 4'-phosphotransferase, EC 2.7.1.33, 2.7.1.34
   ATP + Pantetheine → ADP + Phosphopantetheine  (cytosol)

7. ATP:pantetheine-4'-phosphate adenylyltransferase, EC 2.7.7.3
   ATP + Phosphopantetheine ⇌ PPi + Dephospho-CoA  (cytosol)

8. ATP:dephospho-CoA 3'-phosphotransferase, EC 2.7.1.24
   ATP + Dephospho-CoA → ADP + CoA  (cytosol)

9. ATP:pantothenate 4'-phosphotransferase, EC 2.7.1.33
   ATP + N-Pantothenoylcysteine ⇌ ADP + (R)-4'-Phosphopantothenoyl-L-cysteine  (cytosol)

10. N-[(R)-4'-Phosphopantothenoyl]-L-cysteine carboxy-lyase, EC 4.1.1.36
   H+ + (R)-4'-Phosphopantothenoyl-L-cysteine → CO2 + Phosphopantetheine  (cytosol)

11. CoA:apo-[acyl-carrier-protein] pantetheinephosphotransferase, EC 2.7.8.7
   CoA + apo-ACP → Adenosine 3-5-bisphosphate + ACP  (cytosol)

12. ATP:pantothenate 4'-phosphotransferase, EC 2.7.1.33
   ATP + PAN → ADP + 4-phosphopantothenate  (cytosol)

13. phosphopantothenate-cysteine ligase, EC 6.3.2.5
   CTP + L-Cysteine + 4-phosphopantothenate → PPi + CMP + (R)-4'-Phosphopantothenoyl-L-cysteine  (cytosol)

Subsystem: Pantothenate and CoA biosynthesis